2-oxoisovalerate decarboxylation to isobutanoyl-CoA

Organism: Capsicum annuum
Source: CannuumCyc enzyme list, placed on PMN pathways by enzyme name (computationally predicted pathway/genome database)

Reactions in order:
1. 3-methyl-2-oxobutanoate + a [BCAA dehydrogenase E2 protein] N6-lipoyl-L-lysine + H+ => an [apo BCAA dehydrogenase E2 protein] N6-S-[2-methylpropanoyl]dihydrolipoyl-L-lysine + CO2 (EC 1.2.4.4; 1.2.4.4-RXN)
   enzyme: 3-methyl-2-oxobutanoate dehydrogenase, encoded by CA12g00060, CA12g00070, CA01g13880, CA01g17970, CA04g11890, CA05g16560, CA06g10900, CA06g10910, CA07g10720, CA08g06940
   follows step 3
2. an [apo BCAA dehydrogenase E2 protein] N6-S-[2-methylpropanoyl]dihydrolipoyl-L-lysine + coenzyme A => isobutanoyl-CoA + an [apo BCAA dehydrogenase E2 protein] N6-dihydrolipoyl-L-lysine (EC 2.3.1.168; 2.3.1.168-RXN)
   enzyme: dihydrolipoyllysine-residue (2-methylpropanoyl)transferase, encoded by CA01g18360
3. an [apo BCAA dehydrogenase E2 protein] N6-dihydrolipoyl-L-lysine + NAD+ <=> a [BCAA dehydrogenase E2 protein] N6-lipoyl-L-lysine + NADH + H+ (EC 1.8.1.4; RXN-7719)
   enzyme: dihydrolipoamide dehydrogenase, encoded by CA12g21080, CA00g63370, CA00g63400, CA00g80920, CA05g16560

Genes (15): CA12g00060, CA12g00070, CA01g13880, CA01g17970, CA04g11890, CA05g16560, CA06g10900, CA06g10910, CA07g10720, CA08g06940, CA01g18360, CA12g21080, CA00g63370, CA00g63400, CA00g80920

Identifier: PWY-5046
Synonyms: branched-chain α-keto acid dehydrogenase system; branched-chain α-keto acid dehydrogenase complex; branched-chain 2-oxo acid dehydrogenase complex; branched-chain 2-oxo acid dehydrogenase system
Pathway class: Respiration
Evidence in the reference record: computational

Summary (from the reference record of this pathway):
General information: Branched-chain α-keto acid dehydrogenase, also known as BCKDH, is a mitochondrial multienzyme complex that catalyzes the oxidative decarboxylation of branched-chain α-keto acids, which are the result of the deamination of branched-chain amino acids, such as L-leucine, L-isoleucine and L-valine (see superpathway of leucine, valine, and isoleucine biosynthesis). BCKDH is composed of three catalytic units: (i) a branched-chain α-keto acid decarboxylase, also refered to as E1 subunit (EC 1.2.4.4). This subunit is itself composed of two types of subunits: E1α and E1β; (ii) a dihydrolipoyl transacylase, E2 (EC 2.3.1.168), which was shown to form a 24-mer core with octagonal symmetry [PMID 10933498]; and (iii) a dihydrolipoyl dehydrogenase E3 (EC 1.8.1.4).
